(4Z,7Z,10Z,13Z,16Z)-docosapentaenoate biosynthesis (6-desaturase) in Oribacterium sp. NK2B42
Subsystem of Oribacterium_sp._NK2B42_[OrispNK2B42_FD]-draft (thh32/MiMiC2), a genome-scale metabolic model of Oribacterium sp. NK2B42. It holds 18 reactions and 2 genes.

reaction | equation | compartment | EC | gene rule | PMID
acetyl-CoA C-acyltransferase, putative / 3-ketoacyl-CoA thiolase, putative | CoA + 3alpha,7alpha-Dihydroxy-5beta-24-oxocholestanoyl-CoA -> Propionyl-CoA + Chenodeoxyglycocholoyl-CoA | cytosol | 2.3.1.16 | scaffold00035_1655_468 | -
acetyl-CoA:propanoyl-CoA 2-C-acetyltransferase | Acetyl-CoA + Propionyl-CoA <-> CoA + 2-Methylacetoacetyl-CoA | cytosol | 2.3.1.16 | scaffold00035_1655_468 | -
rxn03796 | CoA + Benzoyl acetyl-CoA <-> H+ + Acetyl-CoA + Benzoyl-CoA | cytosol | 2.3.1.16 | scaffold00035_1655_468 | -
butanoyl-CoA:acetyl-CoA C-butanoyltransferase | Acetyl-CoA + Butyryl-CoA <-> CoA + 3-Oxohexanoyl-CoA | cytosol | 2.3.1.16 | scaffold00035_1655_498 | -
Octanoyl-CoA:acetyl-CoA C-acyltransferase | Acetyl-CoA + Octanoyl-CoA <-> CoA + 3-Oxodecanoyl-CoA | cytosol | 2.3.1.16 | scaffold00035_1655_468 | -
myristoyl-CoA:acetylCoA C-myristoyltransferase | Acetyl-CoA + Myristoyl-CoA <-> CoA + 3-Oxopalmitoyl-CoA | cytosol | 2.3.1.16 | scaffold00035_1655_468 | -
Decanoyl-CoA:acetyl-CoA C-acyltransferase | Acetyl-CoA + Decanoyl-CoA <-> CoA + 3-Oxododecanoyl-CoA | cytosol | 2.3.1.16 | scaffold00035_1655_468 | -
Hexanoyl-CoA:acetyl-CoA C-acyltransferase | Acetyl-CoA + Hexanoyl-CoA <-> CoA + 3-Oxooctanoyl-CoA | cytosol | 2.3.1.16 | scaffold00035_1655_468 | -
Acyl-CoA:acetyl-CoA C-acyltransferase | Acetyl-CoA + Acyl-CoA <-> CoA + 3-Oxoacyl-CoA | cytosol | 2.3.1.16 | scaffold00035_1655_468 | -
Lauroyl-CoA:acetyl-CoA C-acyltransferase | Acetyl-CoA + Lauroyl-CoA <-> CoA + 3-Oxotetradecanoyl-CoA | cytosol | 2.3.1.16 | scaffold00035_1655_468 | -
rxn07681 | Acetyl-CoA + OPC6-CoA <-> CoA + 3-Oxo-OPC8-CoA | cytosol | 2.3.1.16 | scaffold00035_1655_468 | -
rxn07685 | Acetyl-CoA + OPC4-CoA <-> CoA + 3-Oxo-OPC6-CoA | cytosol | 2.3.1.16 | scaffold00035_1655_468 | -
rxn07689 | Acetyl-CoA + (+)-7-Isojasmonic acid CoA <-> CoA + 3-Oxo-OPC4-CoA | cytosol | 2.3.1.16 | scaffold00035_1655_468 | -
rxn07727 | Acetyl-CoA + (4Z,7Z,10Z,13Z,16Z,19Z)-Docosahexaenoyl-CoA <-> CoA + (6Z,9Z,12Z,15Z,18Z,21Z)-3-Oxotetracosahexa-6,9,12,15,18,21-enoyl-CoA | cytosol | 2.3.1.16 | scaffold00035_1655_468 | -
rxn07743 | Acetyl-CoA + (4Z,7Z,10Z,13Z,16Z)-Docosapentaenoyl-CoA <-> CoA + (6Z,9Z,12Z,15Z,18Z)-3-Oxotetracosapenta-6,9,12,15,18-enoyl-CoA | cytosol | 2.3.1.16 | scaffold00035_1655_468 | -
7-methyl-3-oxo-6-octenoyl-CoA:acetyl-CoA C-acyltransferase | CoA + 7-Methyl-3-oxo-6-octenoyl-CoA <-> Acetyl-CoA + 5-Methylhex-4-enoyl-CoA | cytosol | 2.3.1.16 | scaffold00035_1655_468 | -
3-methylcrotonyl-CoA:acetyl-CoA C-acyltransferase | CoA + 5-Methyl-3-oxo-4-hexenoyl-CoA <-> H+ + Acetyl-CoA + Dimethylacryloyl-CoA | cytosol | 2.3.1.16 | scaffold00035_1655_468 | -
3-ketoacyl-CoA thiolase | CoA + 3-Oxostearoyl-CoA -> H+ + Acetyl-CoA + Palmitoyl-CoA | cytosol | 2.3.1.16 | scaffold00035_1655_468 | -

Genes: scaffold00035_1655_468, scaffold00035_1655_498